Organism: Salipiger abyssi JLT2014, genome GCF_001975705.1 (Alphaproteobacteria); 4 of 4 orthologous groups of one pathway present.

- SerA, Phosphoglycerate dehydrogenase (COG0111; EC 1.1.1.95): Ga0080574_RS05810 (WP_076696001.1, 299 aa), Ga0080574_RS09215 (WP_076697629.1, 531 aa), Ga0080574_RS09440 (WP_076697839.1, 314 aa), Ga0080574_RS10715 (WP_076698577.1, 343 aa), Ga0080574_RS16130 (WP_076701923.1, 310 aa), Ga0080574_RS18210 (WP_076702991.1, 310 aa)
  (2R)-3-phosphoglycerate + NAD(+) = 3-phosphooxypyruvate + NADH + H(+)
- SerC, Phosphoserine aminotransferase (COG1932; EC 2.6.1.52): Ga0080574_RS09220 (WP_076697631.1, 384 aa)
  (1) O-phospho-L-serine + 2-oxoglutarate = 3-phosphooxypyruvate + L-glutamate. (2) 4-(phosphooxy)-L-threonine + 2-oxoglutarate = (R)-3-hydroxy-2-oxo-4-phosphooxybutanoate + L-glutamate
- SerB, Phosphoserine phosphatase (COG0560; EC 3.1.3.3): Ga0080574_RS14460 (WP_076700665.1, 287 aa)
  (1) O-phospho-L-serine + H2O = L-serine + phosphate. (2) O-phospho-D-serine + H2O = D-serine + phosphate
- GlyA, Glycine/serine hydroxymethyltransferase (COG0112; EC 2.1.2.1): Ga0080574_RS01990 (WP_076694781.1, 424 aa), Ga0080574_RS02095 (WP_076694827.1, 421 aa), Ga0080574_RS06390 (WP_076705727.1, 431 aa)
  (6R)-5,10-methylene-5,6,7,8-tetrahydrofolate + glycine + H2O = (6S)-5,6,7,8-tetrahydrofolate + L-serine

Pathway or system: Serine biosynthesis.
